Organism: Vibrio cholerae O1 biovar El Tor str. N16961. Proteins placed by automatic annotation (unreviewed entries).

Member: inosine kinase (EC 2.7.1.73). Genes: gsk (VC_A0801, Q9KLE5)
  inosine + ATP = IMP + ADP + H(+) [RHEA:21140]
  guanosine + ATP = GMP + ADP + H(+) [RHEA:27710]
Member: inosine kinase (EC 2.7.1.73). Genes: gsk (VC_1129, Q9KSX7)
  guanosine + ATP = GMP + ADP + H(+) [RHEA:27710]
  inosine + ATP = IMP + ADP + H(+) [RHEA:21140]

Pathway: GMP biosynthesis via salvage pathway (purine metabolism) in Vibrio cholerae O1 biovar El Tor str. N16961.
